Tricarboxylic acid cycle in Beauveria brongniartii RCEF 3172

Class: Carbohydrate metabolism. Proteins placed by automatic annotation (unreviewed entries).

Sub-pathway: succinate from succinyl-CoA (ligase route)
Step 1 of 1: succinate--CoA ligase (ADP-forming) (EC 6.2.1.5). Genes: BBO_08327 (A0A166S4R6), BBO_02657 (A0A167GWY7)
  succinate + ATP + CoA = succinyl-CoA + ADP + phosphate [RHEA:17661]

Sub-pathway: fumarate from succinate (eukaryal route)
Step 1 of 1: succinate dehydrogenase (EC 1.3.5.1). Genes: BBO_01673 (A0A162JWE4), BBO_02920 (A0A167H468)
  a quinone + succinate = fumarate + a quinol [RHEA:40523]

Not placed at a step:
Other members. Genes: BBO_03132 (A0A167GFX1), BBO_03139 (A0A167GG27)
